Vitamins and Cofactor Biosynthesis in Geobacter bemidjiensis Bem
Subsystem of EMBL GEMs Geobacter bemidjiensis Bem, a genome-scale metabolic model of Geobacter bemidjiensis Bem. It holds 12 reactions and 11 genes.
The model file names no subsystems; reactions are grouped by the subsystem or pathway that their identifiers have in BiGG, VMH, KEGG or MetaCyc, so a group may be only a fragment of its pathway.

1. Acyl Carrier Protein Synthase (ACPS), EC 3.6.1.-
   CoA + H2O -> 2 H+ + Pantetheine 4'-phosphate + Adenosine 3',5'-bisphosphate  (cytosol)
   Genes: WP_085950344.1

2. Futalosine synthase (FUTS)
   Chorismate + H+ + IMP + Phosphoenolpyruvate -> CO2 + 2 Phosphate + Pyruvate + Futalosine  (cytosol)
   Genes: WP_012529998.1

3. Futalosine hydrolase (FUTH), EC 3.2.2.26
   H2O + Futalosine -> Hypoxanthine + De-hypoxanthine futalosine  (cytosol)
   Genes: WP_012529033.1

4. Dehypoxanthinylfutalosine cyclase (DHXFUTC)
   2 S-Adenosyl-L-methionine + 2 Flavodoxin reduced + De-hypoxanthine futalosine -> 2 5'-Deoxyadenosine + 2 Flavodoxin semi oxidized + 2 L-Methionine + Cyclic de-hypoxanthine futalosine  (cytosol)
   Genes: WP_012528673.1 or WP_012528674.1

5. 1,4-dihydroxy-6-naphthoate synthase (DHNAS)
   Cyclic de-hypoxanthine futalosine -> 1,4-Dihydroxy-2-naphthoate + D-Glyceraldehyde  (cytosol)
   Genes: WP_012529034.1

6. Hydroxymethylpyrimidine kinase (CTP) (HMPK2)
   4-Amino-5-hydroxymethyl-2-methylpyrimidine + CTP -> 4-Amino-2-methyl-5-phosphomethylpyrimidine + CDP + H+  (cytosol)
   Genes: WP_012531888.1

7. Hydroxymethylpyrimidine kinase (UTP) (HMPK3)
   4-Amino-5-hydroxymethyl-2-methylpyrimidine + UTP -> 4-Amino-2-methyl-5-phosphomethylpyrimidine + H+ + UDP  (cytosol)
   Genes: WP_012531888.1

8. Hydroxymethylpyrimidine kinase (GTP) (HMPK4)
   4-Amino-5-hydroxymethyl-2-methylpyrimidine + GTP -> 4-Amino-2-methyl-5-phosphomethylpyrimidine + GDP + H+  (cytosol)
   Genes: WP_012531888.1

9. 5,10-methylenetetrahydrofolate reductase (FADH2) (MTHFR), EC 1.7.99.5
   FADH2 + H+ + 5,10-Methylenetetrahydrofolate -> 5-Methyltetrahydrofolate + FAD  (cytosol)
   Genes: WP_012529048.1

10. Phosphopantothenate-cysteine ligase (PPNCL), EC 6.3.2.5
   D-4'-Phosphopantothenate + CTP + L-Cysteine -> N-((R)-4-Phosphopantothenoyl)-L-cysteine + CDP + H+ + Phosphate  (cytosol)
   Genes: WP_012530102.1

11. Oxygen Independent coproporphyrinogen-III oxidase (CPPPGOAN2)
   2 S-Adenosyl-L-methionine + Coproporphyrinogen III + 2 NADPH + 2 Ferredoxin (oxidized form 4:2) -> 2 CO2 + 2 5'-Deoxyadenosine + 2 H+ + 2 L-Methionine + 2 NADP+ + Protoporphyrinogen IX + 2 Ferredoxin (reduced form 4:2)  (cytosol)
   Genes: WP_012531937.1

12. 2C-methyl-D-erythritol 2,4 cyclodiphosphate dehydratase (MECDPDH4)
   2-C-methyl-D-erythritol 2,4-cyclodiphosphate + H+ + Ferredoxin (reduced form 4:2) -> 1-hydroxy-2-methyl-2-(E)-butenyl 4-diphosphate + H2O + Ferredoxin (oxidized form 4:2)  (cytosol)
   Genes: WP_012531320.1

Genes: WP_085950344.1, WP_012531937.1, WP_012529034.1, WP_012528673.1, WP_012528674.1, WP_012529033.1, WP_012529998.1, WP_012531888.1, WP_012531320.1, WP_012529048.1, WP_012530102.1